Organism: Carica papaya
Source: PlantRegMap
Method: promoter scan with the factor's binding motif, no further support

Genes with the motif in their promoter (283):
evm.TU.supercontig_10.133, evm.TU.supercontig_131.5, evm.TU.supercontig_48.61, evm.TU.supercontig_35.42, evm.TU.supercontig_12.41, evm.TU.contig_44446, evm.TU.supercontig_62.47, evm.TU.supercontig_19.258, evm.TU.supercontig_33.22, evm.TU.supercontig_87.68, evm.TU.supercontig_3040.1, evm.TU.contig_30593, evm.TU.supercontig_209.5, evm.TU.supercontig_1136.1, evm.TU.supercontig_231.1, evm.TU.supercontig_70.40, evm.TU.supercontig_136.37, evm.TU.supercontig_37.85, evm.TU.supercontig_3.492, evm.TU.supercontig_24.99, evm.TU.supercontig_1036.1, evm.TU.contig_42046, evm.TU.supercontig_11.40, evm.TU.supercontig_3.495, evm.TU.supercontig_3.496,
evm.TU.supercontig_361.1, evm.TU.supercontig_3946.2, evm.TU.supercontig_12.256, evm.TU.supercontig_21.86, evm.TU.supercontig_19.266, evm.TU.supercontig_754.3, evm.TU.supercontig_9.325, evm.TU.supercontig_140.20, evm.TU.supercontig_16.75, evm.TU.supercontig_52.97, evm.TU.supercontig_129.23, evm.TU.supercontig_11.77, evm.TU.supercontig_42.133, evm.TU.supercontig_78.10, evm.TU.supercontig_182.20, evm.TU.supercontig_114.9, evm.TU.supercontig_90.39, evm.TU.supercontig_102.7, evm.TU.supercontig_127.32, evm.TU.supercontig_97.65, evm.TU.supercontig_157.33, evm.TU.supercontig_11.22, evm.TU.supercontig_125.8, evm.TU.supercontig_7.138, evm.TU.supercontig_16.122,
evm.TU.supercontig_101.48, evm.TU.supercontig_2.353, evm.TU.supercontig_1.141, evm.TU.contig_39373, evm.TU.contig_36510, evm.TU.contig_43908, evm.TU.supercontig_7.27, evm.TU.supercontig_139.5, evm.TU.supercontig_519.2, evm.TU.contig_25033, evm.TU.supercontig_46.69, evm.TU.supercontig_18.6, evm.TU.supercontig_72.45, evm.TU.supercontig_132.10, evm.TU.supercontig_224.10, evm.TU.supercontig_337.6, evm.TU.supercontig_133.25, evm.TU.supercontig_1.332, evm.TU.contig_39738, evm.TU.supercontig_83.73, evm.TU.supercontig_157.40, evm.TU.supercontig_46.38, evm.TU.supercontig_4321.1, evm.TU.supercontig_49.22, evm.TU.supercontig_171.19,
evm.TU.supercontig_13.230, evm.TU.supercontig_3.254, evm.TU.supercontig_21.159, evm.TU.supercontig_10.233, evm.TU.supercontig_17.125, evm.TU.supercontig_3.227, evm.TU.supercontig_53.9, evm.TU.supercontig_7.130, evm.TU.contig_36982, evm.TU.supercontig_8.299, evm.TU.supercontig_169.3, evm.TU.supercontig_170.32, evm.TU.supercontig_59.5, evm.TU.supercontig_162.34, evm.TU.supercontig_107.124, evm.TU.supercontig_252.4, evm.TU.supercontig_196.9, evm.TU.supercontig_9.349, evm.TU.supercontig_183.34, evm.TU.supercontig_30.30, evm.TU.supercontig_138.15, evm.TU.contig_41588, evm.TU.supercontig_161.26, evm.TU.supercontig_11.76, evm.TU.supercontig_65.94,
evm.TU.supercontig_3.499, evm.TU.supercontig_318.7, evm.TU.supercontig_18.114, evm.TU.supercontig_64.75, evm.TU.supercontig_106.25, evm.TU.supercontig_321.6, evm.TU.supercontig_70.122, evm.TU.supercontig_37.50, evm.TU.supercontig_211.3, evm.TU.supercontig_62.66, evm.TU.supercontig_201.11, evm.TU.supercontig_9.2, evm.TU.supercontig_7.33, evm.TU.supercontig_190.33, evm.TU.supercontig_49.19, evm.TU.supercontig_158.6, evm.TU.supercontig_26.278, evm.TU.supercontig_21.242, evm.TU.supercontig_9.216, evm.TU.contig_42332, evm.TU.supercontig_37.26, evm.TU.supercontig_13.40, evm.TU.supercontig_334.4, evm.TU.supercontig_27.107, evm.TU.supercontig_641.1,
evm.TU.supercontig_62.128, evm.TU.supercontig_6.170, evm.TU.contig_38612, evm.TU.supercontig_53.148, evm.TU.supercontig_101.47, evm.TU.supercontig_1.198, evm.TU.contig_36235, evm.TU.supercontig_70.104, evm.TU.contig_39890, evm.TU.supercontig_88.23, evm.TU.supercontig_3946.3, evm.TU.supercontig_46.64, evm.TU.supercontig_200.26, evm.TU.supercontig_8.140, evm.TU.supercontig_64.135, evm.TU.supercontig_146.48, evm.TU.supercontig_189.9, evm.TU.supercontig_217.1, evm.TU.supercontig_2154.1, evm.TU.supercontig_74.94, evm.TU.supercontig_2192.1, evm.TU.supercontig_20.8, evm.TU.supercontig_8.314, evm.TU.supercontig_2.39, evm.TU.supercontig_2.3,
evm.TU.supercontig_36.18, evm.TU.supercontig_1027.2, evm.TU.supercontig_26.76, evm.TU.supercontig_34.81, evm.TU.supercontig_27.106, evm.TU.supercontig_1371.1, evm.TU.supercontig_28.82, evm.TU.supercontig_13.46, evm.TU.supercontig_19.230, evm.TU.supercontig_52.141, evm.TU.supercontig_5.206, evm.TU.supercontig_1556.3, evm.TU.supercontig_939.2, evm.TU.supercontig_12.167, evm.TU.contig_31115, evm.TU.supercontig_278.2, evm.TU.supercontig_13.229, evm.TU.supercontig_11.61, evm.TU.supercontig_152.5, evm.TU.supercontig_135.20, evm.TU.supercontig_36.26, evm.TU.supercontig_247.4, evm.TU.supercontig_27.232, evm.TU.supercontig_45.38, evm.TU.supercontig_179.43,
evm.TU.supercontig_56.12, evm.TU.supercontig_2199.1, evm.TU.supercontig_9.104, evm.TU.supercontig_169.18, evm.TU.supercontig_69.47, evm.TU.supercontig_152.33, evm.TU.supercontig_115.61, evm.TU.supercontig_203.6, evm.TU.supercontig_33.140, evm.TU.contig_40446, evm.TU.supercontig_4.207, evm.TU.supercontig_80.95, evm.TU.supercontig_95.60, evm.TU.supercontig_14.58, evm.TU.supercontig_1123.1, evm.TU.supercontig_7.56, evm.TU.contig_29864, evm.TU.contig_39409, evm.TU.supercontig_755.1, gevm.TU.contig_29962.2, evm.TU.supercontig_52.142, evm.TU.supercontig_177.25, evm.TU.supercontig_47.58, evm.TU.supercontig_36.11, evm.TU.supercontig_189.10,
evm.TU.supercontig_39.41, evm.TU.supercontig_1313.1, evm.TU.supercontig_95.12, evm.TU.contig_36769, evm.TU.supercontig_132.45, evm.TU.supercontig_1208.1, evm.TU.supercontig_3234.1, evm.TU.supercontig_1291.1, evm.TU.supercontig_177.24, evm.TU.supercontig_34.8, gevm.TU.contig_28448.2, evm.TU.supercontig_0.57, evm.TU.supercontig_8.295, evm.TU.supercontig_15.84, evm.TU.supercontig_62.41, evm.TU.supercontig_75.40, evm.TU.supercontig_6.311, evm.TU.contig_29663, evm.TU.supercontig_78.5, evm.TU.supercontig_714.5, evm.TU.supercontig_1.359, evm.TU.supercontig_9.151, evm.TU.supercontig_27.12, evm.TU.contig_38314, evm.TU.supercontig_1.203,
evm.TU.supercontig_1158.1, evm.TU.contig_38472, evm.TU.supercontig_357.5, evm.TU.supercontig_129.20, evm.TU.supercontig_66.84, evm.TU.supercontig_62.78, evm.TU.supercontig_34.122, evm.TU.contig_34762, evm.TU.supercontig_597.1, evm.TU.supercontig_9.322, evm.TU.supercontig_8.302, evm.TU.supercontig_12.168, evm.TU.supercontig_185.4, evm.TU.supercontig_263.31, evm.TU.supercontig_681.4, evm.TU.supercontig_16.34, evm.TU.supercontig_129.21, evm.TU.supercontig_138.14, evm.TU.supercontig_233.21, evm.TU.supercontig_15.41, evm.TU.supercontig_54.63, evm.TU.supercontig_2.230, evm.TU.supercontig_72.43, evm.TU.supercontig_17.178, evm.TU.supercontig_37.148,
evm.TU.contig_32930, evm.TU.supercontig_576.2, evm.TU.supercontig_98.14, evm.TU.supercontig_11.38, evm.TU.supercontig_135.4, evm.TU.supercontig_30.157, evm.TU.supercontig_194.2, evm.TU.supercontig_127.37, evm.TU.supercontig_44.84, evm.TU.supercontig_169.48, evm.TU.supercontig_37.9, evm.TU.supercontig_9.242, gevm.TU.contig_26638.3, evm.TU.supercontig_189.12, evm.TU.contig_29434, evm.TU.supercontig_1612.1, evm.TU.contig_45477, evm.TU.supercontig_98.57, evm.TU.supercontig_34.145, evm.TU.supercontig_77.84, evm.TU.supercontig_139.60, evm.TU.supercontig_45.62, evm.TU.contig_35379, evm.TU.supercontig_46.34, evm.TU.supercontig_2.2,
evm.TU.contig_47956, evm.TU.supercontig_6.42, evm.TU.supercontig_5.305, evm.TU.supercontig_928.1, evm.TU.contig_31034, evm.TU.supercontig_86.12, evm.TU.supercontig_2829.1, evm.TU.supercontig_65.38

Regulon: evm.TU.supercontig_2011.1 targets
